A KEGG organism pathway
Organism: Erythrobacter litoralis DSM 8509 (Prokaryotes > Bacteria > Alphaproteobacteria > Erythrobacter)
Genes are placed on KEGG's reference pathway by orthology. The organism may not use every step.

## Reactions
- L-Selenocysteine => L-Alanine + Hydrogen selenide. L-Selenocysteine + Reduced acceptor <=> Hydrogen selenide + L-Alanine + Acceptor (R03599, EC 4.4.1.16). Catalysed by cysteine desulfurase / selenocysteine lyase: Ga0102493_11888.
- Selenate => Adenylyl selenate. ATP + Selenate <=> Diphosphate + Adenylyl selenate (R04929, EC 2.7.7.4). Catalysed by bifunctional enzyme CysN/CysC: Ga0102493_111136; sulfate adenylyltransferase subunit 2: Ga0102493_111137.
- L-Selenocystathionine => Selenohomocysteine. L-Selenocystathionine + H2O <=> Selenohomocysteine + Ammonia + Pyruvate (R04941, EC 4.4.1.13). Catalysed by cysteine-S-conjugate beta-lyase: Ga0102493_11172.
- Selenohomocysteine => L-Selenomethionine. Selenohomocysteine + 5-Methyltetrahydropteroyltri-L-glutamate <=> L-Selenomethionine + Tetrahydropteroyltri-L-glutamate (R09365, EC 2.1.1.13). Catalysed by 5-methyltetrahydrofolate--homocysteine methyltransferase: Ga0102493_111610, Ga0102493_111611.
- L-Selenomethionine => Methaneselenol. L-Selenomethionine + H2O <=> Methaneselenol + Ammonia + 2-Oxobutanoate (R04770, EC 4.4.1.11). Catalysed by methionine-gamma-lyase: Ga0102493_111724.
- L-Selenomethionine => Selenomethionyl-tRNA(Met). ATP + L-Selenomethionine + tRNA(Met) <=> AMP + Diphosphate + Selenomethionyl-tRNA(Met) (R04773, EC 6.1.1.10). Catalysed by methionyl-tRNA synthetase: Ga0102493_112507.
- Selenite => Hydrogen selenide. Hydrogen selenide + 3 NADP+ + 3 H2O <=> Selenite + 3 NADPH + 5 H+ (R03596, EC 1.8.1.9). Catalysed by thioredoxin reductase (NADPH): Ga0102493_112799.
- Methylselenic acid => Methaneselenol. 2 NADPH + 2 H+ + Methylselenic acid <=> 2 NADP+ + 2 H2O + Methaneselenol (R09372, EC 1.8.1.9). Catalysed by thioredoxin reductase (NADPH): Ga0102493_112799.

This pathway is Selenocompound metabolism - Erythrobacter litoralis DSM 8509.
KEGG pathway elq00450
Class: Metabolism > Metabolism of other amino acids
